Protein glycosylation in Petasospora fabianii

Class: Protein modification. Proteins placed by automatic annotation (unreviewed entries).

Member: UDP-N-acetylglucosamine--dolichyl-phosphate N-acetylglucosaminephosphotransferase (EC 2.7.8.15). Genes: BON22_2383 (A0A1V2L8P3)
  a di-trans,poly-cis-dolichyl phosphate + UDP-N-acetyl-alpha-D-glucosamine = an N-acetyl-alpha-D-glucosaminyl-diphospho-di-trans,poly-cis-dolichol + UMP [RHEA:13289]
Member: dolichyldiphosphatase (EC 3.6.1.43). Genes: BON22_2583 (A0A061AYI3)
  a di-trans,poly-cis-dolichyl diphosphate + H2O = a di-trans,poly-cis-dolichyl phosphate + phosphate + H(+) [RHEA:14385]
Member: dolichyl-phosphate-mannose--protein mannosyltransferase (EC 2.4.1.109). Genes: BON22_3304 (A0A061B4F2), BON22_1345 (A0A1V2LB77)
  a di-trans,poly-cis-dolichyl beta-D-mannosyl phosphate + L-seryl-[protein] = 3-O-(alpha-D-mannosyl)-L-seryl-[protein] + a di-trans,poly-cis-dolichyl phosphate + H(+) [RHEA:17377]
  a di-trans,poly-cis-dolichyl beta-D-mannosyl phosphate + L-threonyl-[protein] = 3-O-(alpha-D-mannosyl)-L-threonyl-[protein] + a di-trans,poly-cis-dolichyl phosphate + H(+) [RHEA:53396]
Member: dolichyl-diphosphooligosaccharide--protein glycotransferase (EC 2.4.99.18). Genes: BON22_0046 (A0A061AMJ8)
  a di-trans,poly-cis-dolichyl diphosphooligosaccharide + L-asparaginyl-[protein] = N(4)-(oligosaccharide-(1->4)-N-acetyl-beta-D-glucosaminyl-(1->4)-N-acetyl-beta-D-glucosaminyl)-L-asparaginyl-[protein] + a di-trans,poly-cis-dolichyl diphosphate + H(+) [RHEA:22980]
Member: GDP-Man:Man1GlcNAc2-PP-dolichol alpha-1,3-mannosyltransferase (EC 2.4.1.132); GDP-Man:Man2GlcNAc2-PP-dolichol alpha-1,6-mannosyltransferase (EC 2.4.1.257). Genes: BON22_2369 (A0A1V2L7H8)
  a beta-D-Man-(1->4)-beta-D-GlcNAc-(1->4)-alpha-D-GlcNAc-diphospho-di-trans,poly-cis-dolichol + GDP-alpha-D-mannose = an alpha-D-Man-(1->3)-beta-D-Man-(1->4)-beta-D-GlcNAc-(1->4)-alpha-D-GlcNAc-diphospho-di-trans,poly-cis-dolichol + GDP + H(+) [RHEA:29515]
  an alpha-D-Man-(1->3)-beta-D-Man-(1->4)-beta-D-GlcNAc-(1->4)-alpha-D-GlcNAc-diphospho-di-trans,poly-cis-dolichol + GDP-alpha-D-mannose = an alpha-D-Man-(1->3)-[alpha-D-Man-(1->6)]-beta-D-Man-(1->4)-beta-D-GlcNAc-(1->4)-alpha-D-GlcNAc-diphospho-di-trans,poly-cis-dolichol + GDP + H(+) [RHEA:29519]
Member: GDP-Man:Man3GlcNAc2-PP-dolichol alpha-1,2-mannosyltransferase (EC 2.4.1.131). Genes: BON22_1130 (A0A1V2LBY4)
  an alpha-D-Man-(1->3)-[alpha-D-Man-(1->6)]-beta-D-Man-(1->4)-beta-D-GlcNAc-(1->4)-alpha-D-GlcNAc-diphospho-di-trans,poly-cis-dolichol + 2 GDP-alpha-D-mannose = an alpha-D-Man-(1->2)-alpha-D-Man-(1->2)-alpha-D-Man-(1->3)-[alpha-D-Man-(1->6)]-beta-D-Man-(1->4)-beta-D-GlcNAc-(1->4)-alpha-D-GlcNAc-diphospho-di-trans,poly-cis-dolichol + 2 GDP + 2 H(+) [RHEA:29523]
Member: dolichyl-P-Man:Man5GlcNAc2-PP-dolichol alpha-1,3-mannosyltransferase (EC 2.4.1.258). Genes: BON22_2886 (A0A1V2L7G2)
  an alpha-D-Man-(1->2)-alpha-D-Man-(1->2)-alpha-D-Man-(1->3)-[alpha-D-Man-(1->6)]-beta-D-Man-(1->4)-beta-D-GlcNAc-(1->4)-alpha-D-GlcNAc-diphospho-di-trans,poly-cis-dolichol + a di-trans,poly-cis-dolichyl beta-D-mannosyl phosphate = an alpha-D-Man-(1->2)-alpha-D-Man-(1->2)-alpha-D-Man-(1->3)-[alpha-D-Man-(1->3)-alpha-D-Man-(1->6)]-beta-D-Man-(1->4)-beta-D-GlcNAc-(1->4)-alpha-D-GlcNAc-diphospho-di-trans,poly-cis-dolichol + a di-trans,poly-cis-dolichyl phosphate + H(+) [RHEA:29527]
Member: dolichyl-P-Man:Man7GlcNAc2-PP-dolichol alpha-1,6-mannosyltransferase (EC 2.4.1.260). Genes: BON22_0163 (A0A1V2LG14)
  an alpha-D-Man-(1->2)-alpha-D-Man-(1->2)-alpha-D-Man-(1->3)-[alpha-D-Man-(1->2)-alpha-D-Man-(1->3)-alpha-D-Man-(1->6)]-beta-D-Man-(1->4)-beta-D-GlcNAc-(1->4)-alpha-D-GlcNAc-diphospho-di-trans,poly-cis-dolichol + a di-trans,poly-cis-dolichyl beta-D-mannosyl phosphate = an alpha-D-Man-(1->2)-alpha-D-Man-(1->2)-alpha-D-Man-(1->3)-[alpha-D-Man-(1->2)-alpha-D-Man-(1->3)-[alpha-D-Man-(1->6)]-alpha-D-Man-(1->6)]-beta-D-Man-(1->4)-beta-D-GlcNAc-(1->4)-alpha-D-GlcNAc-diphospho-di-trans,poly-cis-dolichol + a di-trans,poly-cis-dolichyl phosphate + H(+) [RHEA:29535]
Member: dolichyl-P-Glc:Glc2Man9GlcNAc2-PP-dolichol alpha-1,2-glucosyltransferase (EC 2.4.1.256). Genes: BON22_4604 (A0A061AWS3)
  an alpha-D-Glc-(1->3)-alpha-D-Glc-(1->3)-alpha-D-Man-(1->2)-alpha-D-Man-(1->2)-alpha-D-Man-(1->3)-[alpha-D-Man-(1->2)-alpha-D-Man-(1->3)-[alpha-D-Man-(1->2)-alpha-D-Man-(1->6)]-alpha-D-Man-(1->6)]-beta-D-Man-(1->4)-beta-D-GlcNAc-(1->4)-alpha-D-GlcNAc-diphospho-di-trans,poly-cis-dolichol + a di-trans,poly-cis-dolichyl beta-D-glucosyl phosphate = a alpha-D-Glc-(1->2)-alpha-D-Glc-(1->3)-alpha-D-Glc-(1->3)-alpha-D-Man-(1->2)-alpha-D-Man-(1->2)-alpha-D-Man-(1->3)-[alpha-D-Man-(1->2)-alpha-D-Man-(1->3)-[alpha-D-Man-(1->2)-alpha-D-Man-(1->6)]-alpha-D-Man-(1->6)]-beta-D-Man-(1->4)-beta-D-GlcNAc-(1->4)-alpha-D-GlcNAc-diphospho-di-trans,poly-cis-dolichol + a di-trans,poly-cis-dolichyl phosphate + H(+) [RHEA:29543]
Member: dolichyl-P-Glc:Glc1Man9GlcNAc2-PP-dolichol alpha-1,3-glucosyltransferase (EC 2.4.1.265). Genes: BON22_0461 (A0A1V2LE69)
  an alpha-D-Glc-(1->3)-alpha-D-Man-(1->2)-alpha-D-Man-(1->2)-alpha-D-Man-(1->3)-[alpha-D-Man-(1->2)-alpha-D-Man-(1->3)-[alpha-D-Man-(1->2)-alpha-D-Man-(1->6)]-alpha-D-Man-(1->6)]-beta-D-Man-(1->4)-beta-D-GlcNAc-(1->4)-alpha-D-GlcNAc-diphospho-di-trans,poly-cis-dolichol + a di-trans,poly-cis-dolichyl beta-D-glucosyl phosphate = an alpha-D-Glc-(1->3)-alpha-D-Glc-(1->3)-alpha-D-Man-(1->2)-alpha-D-Man-(1->2)-alpha-D-Man-(1->3)-[alpha-D-Man-(1->2)-alpha-D-Man-(1->3)-[alpha-D-Man-(1->2)-alpha-D-Man-(1->6)]-alpha-D-Man-(1->6)]-beta-D-Man-(1->4)-beta-D-GlcNAc-(1->4)-alpha-D-GlcNAc-diphospho-di-trans,poly-cis-dolichol + a di-trans,poly-cis-dolichyl phosphate + H(+) [RHEA:31307]
Member: ditrans,polycis-polyprenyl diphosphate synthase [(2E,6E)-farnesyl diphosphate specific] (EC 2.5.1.87). Genes: BON22_4585 (A0A1V2L177)
  n isopentenyl diphosphate + (2E,6E)-farnesyl diphosphate = a di-trans,poly-cis-polyprenyl diphosphate + n diphosphate [RHEA:53008]
Member: dolichyl-phosphate-mannose--protein mannosyltransferase (EC 2.4.1.109). Genes: BON22_3026 (A0A061AUB8), BON22_1836 (A0A1V2L7Q5)
  a di-trans,poly-cis-dolichyl beta-D-mannosyl phosphate + L-threonyl-[protein] = 3-O-(alpha-D-mannosyl)-L-threonyl-[protein] + a di-trans,poly-cis-dolichyl phosphate + H(+) [RHEA:53396]
  a di-trans,poly-cis-dolichyl beta-D-mannosyl phosphate + L-seryl-[protein] = 3-O-(alpha-D-mannosyl)-L-seryl-[protein] + a di-trans,poly-cis-dolichyl phosphate + H(+) [RHEA:17377]
Member: polyprenal reductase (EC 1.3.1.94). Genes: BON22_4748 (A0A061B1L1)
  a di-trans,poly-cis-dolichal + NADP(+) = a di-trans,poly-cis-polyprenal + NADPH + H(+) [RHEA:80727]
Other members. Genes: BON22_1582 (A0A061ASY1), BON22_5296 (A0A1V2KZ24), BON22_4894 (A0A1V2L2E8), BON22_4353 (A0A1V2L457), BON22_4003 (A0A1V2L4A5), BON22_3291 (A0A1V2L5R3), BON22_2156 (A0A1V2L8Q1), BON22_0816 (A0A1V2LEN6)
